Reactions with no subsystem in Saccharomyces cerevisiae S288C (part 1 of 34)
Subsystem of ecMitoYeast_batch (mitoYeast-GEM), a genome-scale metabolic model of Saccharomyces cerevisiae S288C. It holds 4698 reactions and 1182 genes.

1. 4-hydroxybenzoate formation (r_0070)
   4-hydroxybenzoyl-CoA + H2O => 4-hydroxybenzoate + coenzyme A + H+  (mitochondrion)

2. 4-hydroxybenzoate transport (reversible) (r_1611_REV)
   4-hydroxybenzoate [mitochondrion] + 0.9 PMF [mitochondrial intermembrane space] => 4-hydroxybenzoate [cytoplasm] + 0.9 PMF [mitochondrion]

3. 4-hydroxybenzoate transport (r_1611)
   4-hydroxybenzoate [cytoplasm] + 0.9 PMF [mitochondrion] => 4-hydroxybenzoate [mitochondrion] + 0.9 PMF [mitochondrial intermembrane space]

4. ADP/ATP transporter (r_1110)
   ADP [cytoplasm] + ATP [mitochondrion] + 0.9 PMF [mitochondrial intermembrane space] => ADP [mitochondrion] + ATP [cytoplasm] + 0.9 PMF [mitochondrion]
   Genes: PET9 [YBL030C] or AAC3 [YBR085W] or AAC1 [YMR056C]

5. coenzyme A transport (r_1129)
   coenzyme A [cytoplasm] + 3.6 PMF [mitochondrion] => coenzyme A [mitochondrion] + 3.6 PMF [mitochondrial intermembrane space]
   Genes: LEU5 [YHR002W]

6. AKG transporter, mitochonrial (r_1112)
   2-oxoglutarate [cytoplasm] + citrate [mitochondrion] + 0.9 PMF [mitochondrial intermembrane space] => 2-oxoglutarate [mitochondrion] + citrate [cytoplasm] + 0.9 PMF [mitochondrion]
   Genes: YHM2 [YMR241W]

7. oxoglutarate/malate exchange (r_2132)
   (S)-malate [cytoplasm] + 2-oxoglutarate [mitochondrion] => (S)-malate [mitochondrion] + 2-oxoglutarate [cytoplasm]
   Genes: ODC2 [YOR222W] or ODC1 [YPL134C]

8. 2-oxoadipate and 2-oxoglutarate transport (r_1099)
   2-oxoadipic acid [mitochondrion] + 2-oxoglutarate [cytoplasm] => 2-oxoadipic acid [cytoplasm] + 2-oxoglutarate [mitochondrion]
   Genes: ODC2 [YOR222W] or ODC1 [YPL134C]

9. 2-oxoadipate and 2-oxoglutarate transport (reversible) (r_1099_REV)
   2-oxoadipic acid [cytoplasm] + 2-oxoglutarate [mitochondrion] => 2-oxoadipic acid [mitochondrion] + 2-oxoglutarate [cytoplasm]
   Genes: ODC2 [YOR222W] or ODC1 [YPL134C]

10. 2-oxoglutarate transport (r_1587)
   2-oxoglutarate [cytoplasm] => 2-oxoglutarate [nucleus]

11. 2-oxoglutarate transport (reversible) (r_1587_REV)
   2-oxoglutarate [nucleus] => 2-oxoglutarate [cytoplasm]

12. AKG transporter, peroxisome (r_1647)
   2-oxoglutarate [cytoplasm] => 2-oxoglutarate [peroxisome]

13. AKG transporter, peroxisome (reversible) (r_1647_REV)
   2-oxoglutarate [peroxisome] => 2-oxoglutarate [cytoplasm]

14. alpha-ketoglutarate/malate transporter (r_1652)
   (S)-malate [extracellular] + 2-oxoglutarate [cytoplasm] => (S)-malate [cytoplasm] + 2-oxoglutarate [extracellular]

15. citrate/malate transport (r_1126)
   (S)-malate [cytoplasm] + citrate [mitochondrion] => (S)-malate [mitochondrion] + citrate [cytoplasm]
   Genes: CTP1 [YBR291C]

16. citrate/isocitrate transport (r_1128)
   citrate [cytoplasm] + isocitrate [mitochondrion] + H+ [mitochondrial intermembrane space] + PMF [mitochondrial intermembrane space] => citrate [mitochondrion] + H+ [mitochondrion] + isocitrate [cytoplasm] + PMF [mitochondrion]
   Genes: CTP1 [YBR291C]

17. citrate/phosphoenolpyruvate transport (r_1127)
   citrate [mitochondrion] + phosphoenolpyruvate [cytoplasm] => citrate [cytoplasm] + phosphoenolpyruvate [mitochondrion]
   Genes: CTP1 [YBR291C]

18. citrate/isocitrate antiport (r_1688)
   citrate [cytoplasm] + isocitrate [peroxisome] => citrate [peroxisome] + isocitrate [cytoplasm]

19. citrate/malate antiport (r_1689)
   (S)-malate [cytoplasm] + citrate [peroxisome] => (S)-malate [peroxisome] + citrate [cytoplasm]

20. malate/oxaloacetate shuttle (r_1930)
   (S)-malate [peroxisome] + oxaloacetate [cytoplasm] => (S)-malate [cytoplasm] + oxaloacetate [peroxisome]

21. malate transport (r_1226)
   (S)-malate [cytoplasm] + phosphate [mitochondrion] => (S)-malate [mitochondrion] + phosphate [cytoplasm]
   Genes: DIC1 [YLR348C]

22. alpha-ketoglutarate/malate transporter (reversible) (r_1652_REV)
   (S)-malate [cytoplasm] + 2-oxoglutarate [extracellular] => (S)-malate [extracellular] + 2-oxoglutarate [cytoplasm]

23. L-malate transport (r_1901)
   (S)-malate [extracellular] => (S)-malate [cytoplasm]

24. L-malate transport (reversible) (r_1901_REV)
   (S)-malate [cytoplasm] => (S)-malate [extracellular]

25. malate/oxaloacetate shuttle (reversible) (r_1930_REV)
   (S)-malate [cytoplasm] + oxaloacetate [peroxisome] => (S)-malate [peroxisome] + oxaloacetate [cytoplasm]

26. citrate/malate antiport (reversible) (r_1689_REV)
   (S)-malate [peroxisome] + citrate [cytoplasm] => (S)-malate [cytoplasm] + citrate [peroxisome]

27. citrate/isocitrate antiport (reversible) (r_1688_REV)
   citrate [peroxisome] + isocitrate [cytoplasm] => citrate [cytoplasm] + isocitrate [peroxisome]

28. citrate transport (reversible) (r_1686_REV)
   citrate [cytoplasm] => citrate [extracellular]

29. citrate transport (r_1686)
   citrate [extracellular] => citrate [cytoplasm]

30. oxaloacetate transport (r_1239)
   oxaloacetate [cytoplasm] + H+ [mitochondrial intermembrane space] + 0.1 PMF [mitochondrial intermembrane space] => H+ [mitochondrion] + oxaloacetate [mitochondrion] + 0.1 PMF [mitochondrion]
   Genes: OAC1 [YKL120W]

31. FAD transport (r_1151)
   FAD [cytoplasm] + 2.7 PMF [mitochondrion] => FAD [mitochondrion] + 2.7 PMF [mitochondrial intermembrane space]
   Genes: FLX1 [YIL134W]

32. aspartate-glutamate transporter (r_1118)
   L-aspartate [mitochondrion] + L-glutamate [cytoplasm] + H+ [mitochondrial intermembrane space] + PMF [mitochondrial intermembrane space] => H+ [mitochondrion] + L-aspartate [cytoplasm] + L-glutamate [mitochondrion] + PMF [mitochondrion]
   Genes: AGC1 [YPR021C]

33. aspartate-glutamate transporter (r_1659)
   L-aspartate [cytoplasm] + L-glutamate [peroxisome] => L-aspartate [peroxisome] + L-glutamate [cytoplasm]

34. aspartate-glutamate transporter (reversible) (r_1659_REV)
   L-aspartate [peroxisome] + L-glutamate [cytoplasm] => L-aspartate [cytoplasm] + L-glutamate [peroxisome]

35. L-aspartate transport (reversible) (r_1190_REV)
   H+ [cytoplasm] + L-aspartate [cytoplasm] => H+ [extracellular] + L-aspartate [extracellular]
   Genes: AGP3 [YFL055W] or GAP1 [YKR039W] or DIP5 [YPL265W]

36. L-aspartate transport (r_1190)
   H+ [extracellular] + L-aspartate [extracellular] => H+ [cytoplasm] + L-aspartate [cytoplasm]
   Genes: AGP3 [YFL055W] or GAP1 [YKR039W] or DIP5 [YPL265W]

37. L-glutamate transport (r_1194)
   L-glutamate [cytoplasm] + H+ [mitochondrial intermembrane space] + 0.1 PMF [mitochondrial intermembrane space] => H+ [mitochondrion] + L-glutamate [mitochondrion] + 0.1 PMF [mitochondrion]
   Genes: AGC1 [YPR021C] or YMC2 [YBR104W]

38. dihydrofolate synthase (arm) (arm_r_4634)
   7,8-dihydropteroate + ATP + L-glutamate => pmet_r_4634  (mitochondrion)
   Genes: MET7 [YOR241W] or FOL3 [YMR113W]

39. dihydrofolate synthase (No1) (r_4634No1)
   0.00013889 holo_prot_Q08645 + pmet_r_4634 => ADP + dihydrofolic acid + phosphate  (mitochondrion)
   Genes: MET7 [YOR241W]

40. dihydrofolate transport (reversible) (r_1743_REV)
   dihydrofolic acid [mitochondrion] + 1.8 PMF [mitochondrial intermembrane space] => dihydrofolic acid [cytoplasm] + 1.8 PMF [mitochondrion]

41. dihydrofolate transport (r_1743)
   dihydrofolic acid [cytoplasm] + 1.8 PMF [mitochondrion] => dihydrofolic acid [mitochondrion] + 1.8 PMF [mitochondrial intermembrane space]

42. dihydrofolate:NADP+ oxidoreductase (No1) (r_4653No1)
   dihydrofolic acid + NADP(+) + 2.4155e-05 holo_prot_P07807 => H+ + NADPH + folate  (mitochondrion)
   Genes: DFR1 [YOR236W]

43. folate transport, mitochondrial (reversible) (r_4654_REV)
   folate [mitochondrion] + 1.8 PMF [mitochondrial intermembrane space] => folate [cytoplasm] + 1.8 PMF [mitochondrion]

44. folate transport, mitochondrial (r_4654)
   folate [cytoplasm] + 1.8 PMF [mitochondrion] => folate [mitochondrion] + 1.8 PMF [mitochondrial intermembrane space]

45. dihydrofolate:NADP+ oxidoreductase (reversible) (No1) (r_4653_REVNo1)
   H+ + NADPH + folate + 4.5612e-06 holo_prot_P07807 => dihydrofolic acid + NADP(+)  (mitochondrion)
   Genes: DFR1 [YOR236W]

46. Fe(II):NADP+ oxidoreductase (reversible) (No1) (r_4661_REVNo1)
   H+ + 2 iron(2+) + NADP(+) + 0.00013889 holo_prot_Q08908 => NADPH + 2 iron(3+)  (mitochondrion)
   Genes: FRE5 [YOR384W]

47. Fe(II):NADP+ oxidoreductase (No1) (r_4661No1)
   NADPH + 2 iron(3+) + 0.00013889 holo_prot_Q08908 => H+ + 2 iron(2+) + NADP(+)  (mitochondrion)
   Genes: FRE5 [YOR384W]

48. Fe(II):oxygen oxidoreductase; Fe2+:oxygen oxidoreductase (No1) (r_4217No1)
   4 H+ + 4 iron(2+) + oxygen + 0.00012626 holo_prot_Q07540 => 2 H2O + 4 iron(3+)  (mitochondrion)
   Genes: YFH1 [YDL120W]

49. Fe(II):oxygen oxidoreductase; Fe2+:oxygen oxidoreductase (reversible) (No1) (r_4217_REVNo1)
   2 H2O + 4 iron(3+) + 0.00012626 holo_prot_Q07540 => 4 H+ + 4 iron(2+) + oxygen  (mitochondrion)
   Genes: YFH1 [YDL120W] Closed in the default model.

50. [2Fe-2S] iron-sulfur cluster synthesis (arm) (arm_r_4637)
   2 iron(2+) + 2 (sulfur carrier)-SH + 2 reduced ferredoxin + ISU scaffold protein => pmet_r_4637  (mitochondrion)
   Genes: (ISU1 [YPL135W] and NFS1 [YCL017C] and ISD11 [YER048W-A] and ACP1 [YKL192C] and YFH1 [YDL120W]) or (ISU2 [YOR226C] and NFS1 [YCL017C] and ISD11 [YER048W-A] and ACP1 [YKL192C] and YFH1 [YDL120W])

51. [2Fe-2S] iron-sulfur cluster synthesis (No1) (r_4637No1)
   0.00740741 holo_prot_Q12184 + 0.0133333 holo_prot_Q03020 + 0.0133333 holo_prot_Q07540 + pmet_r_4637 => 4 H+ + 2 (sulfur carrier)-H + 2 oxidized ferredoxin + ISU scaffold protein-[2Fe-2S]  (mitochondrion)
   Genes: ISU1 [YPL135W] and NFS1 [YCL017C] and ISD11 [YER048W-A] and ACP1 [YKL192C] and YFH1 [YDL120W]

52. L-cysteine:sulfur-acceptor sulfurtransferase (No1) (r_4173No1)
   (sulfur carrier)-H + L-cysteine + 0.00694444 holo_prot_P25374 + 0.00694444 holo_prot_P32463 + 0.00694444 holo_prot_Q6Q560 => L-alanine + (sulfur carrier)-SH  (mitochondrion)
   Genes: NFS1 [YCL017C] and ISD11 [YER048W-A] and ACP1 [YKL192C]

53. L-alanine transport (r_1874)
   L-alanine [mitochondrion] => L-alanine [cytoplasm]

54. 8-amino-7-oxononanoate synthase (r_0094)
   L-alanine + pimeloyl-CoA => 8-amino-7-oxononanoate + carbon dioxide + coenzyme A + 4 H+  (cytoplasm)

55. 8-Amino-7-oxononanoate transport (reversible) (r_1104_REV)
   8-amino-7-oxononanoate [cytoplasm] + H+ [cytoplasm] => 8-amino-7-oxononanoate [extracellular] + H+ [extracellular]
   Genes: BIO5 [YNR056C]

56. 8-Amino-7-oxononanoate transport (r_1104)
   8-amino-7-oxononanoate [extracellular] + H+ [extracellular] => 8-amino-7-oxononanoate [cytoplasm] + H+ [cytoplasm]
   Genes: BIO5 [YNR056C]

57. L-alanine transport in via proton symport (r_4482)
   H+ [cytoplasm] + L-alanine [cytoplasm] => H+ [vacuole] + L-alanine [vacuole]

58. L-alanine transport in via proton symport (reversible) (r_4482_REV)
   H+ [vacuole] + L-alanine [vacuole] => H+ [cytoplasm] + L-alanine [cytoplasm]

59. L-alanine transport (reversible) (r_1183_REV)
   H+ [cytoplasm] + L-alanine [cytoplasm] => H+ [extracellular] + L-alanine [extracellular]
   Genes: BAP2 [YBR068C] or AGP1 [YCL025C] or BAP3 [YDR046C] or GAP1 [YKR039W] or TAT2 [YOL020W] or PUT4 [YOR348C] or DIP5 [YPL265W]

60. L-alanine transport (r_1183)
   H+ [extracellular] + L-alanine [extracellular] => H+ [cytoplasm] + L-alanine [cytoplasm]
   Genes: BAP2 [YBR068C] or AGP1 [YCL025C] or BAP3 [YDR046C] or GAP1 [YKR039W] or TAT2 [YOL020W] or PUT4 [YOR348C] or DIP5 [YPL265W]

61. L-alanine transport (reversible) (r_1874_REV)
   L-alanine [cytoplasm] => L-alanine [mitochondrion]

62. alanyl-tRNA synthetase (No1) (r_4631No1)
   ATP + L-alanine + tRNA(Ala) + 2.3148e-06 holo_prot_P40825 => AMP + diphosphate + Ala-tRNA(Ala)  (mitochondrion)
   Genes: ALA1 [YOR335C]

63. protein pseudoreaction (r_4047)
   0.530122 Ala-tRNA(Ala) [cytoplasm] + 0.185719 Arg-tRNA(Arg) [cytoplasm] + 0.000873398 Arg-tRNA(Arg) [mitochondrion] + 0.113957 Asn-tRNA(Asn) [cytoplasm] + 0.00412879 Asn-tRNA(Asn) [mitochondrion] + 0.344342 Asp-tRNA(Asp) [cytoplasm] + 0.00109175 Asp-tRNA(Asp) [mitochondrion] + 0.0073855 Cys-tRNA(Cys) [cytoplasm] + 0.121568 Gln-tRNA(Gln) [cytoplasm] + 0.349553 Glu-tRNA(Glu) [cytoplasm] + 0.000813848 Glu-tRNA(Glu) [mitochondrion] + 0.33447 Gly-tRNA(Gly) [cytoplasm] + 0.075831 His-tRNA(His) [cytoplasm] + 0.0011513 His-tRNA(His) [mitochondrion] + 0.219341 Ile-tRNA(Ile) [cytoplasm] + 0.00440669 Ile-tRNA(Ile) [mitochondrion] + 0.338459 Leu-tRNA(Leu) [cytoplasm] + 0.00569693 Leu-tRNA(Leu) [mitochondrion] + 0.330864 Lys-tRNA(Lys) [cytoplasm] + 0.00144905 Lys-tRNA(Lys) [mitochondrion] + 0.0566853 Met-tRNA(Met) [cytoplasm] + 0.00218349 Met-tRNA(Met) [mitochondrion] + 0.152536 Phe-tRNA(Phe) [cytoplasm] + 0.00293779 Phe-tRNA(Phe) [mitochondrion] + 0.189529 Pro-tRNA(Pro) [cytoplasm] + 0.212453 Ser-tRNA(Ser) [cytoplasm] + 0.219876 Thr-tRNA(Thr) [cytoplasm] + 0.00236214 Thr-tRNA(Thr) [mitochondrion] + 0.0322017 Trp-tRNA(Trp) [cytoplasm] + 0.000774148 Trp-tRNA(Trp) [mitochondrion] + 0.116112 Tyr-tRNA(Tyr) [cytoplasm] + 0.00232244 Tyr-tRNA(Tyr) [mitochondrion] + 0.304354 Val-tRNA(Val) [cytoplasm] + 0.00287824 Val-tRNA(Val) [mitochondrion] + 0.000873398 Gln-tRNA(Gln) [mitochondrion] + 0.0017071 Pro-tRNA(Pro) [mitochondrion] + 0.00260034 Ala-tRNA(Ala) [mitochondrion] + 0.00271944 Gly-tRNA(Gly) [mitochondrion] + 0.000277899 Cys-tRNA(Cys) [mitochondrion] + 0.00281869 Ser-tRNA(Ser) [mitochondrion] + prosthetic groups [cytoplasm] => 0.530122 tRNA(Ala) [cytoplasm] + 0.185719 tRNA(Arg) [cytoplasm] + 0.000873398 tRNA(Arg) [mitochondrion] + 0.113957 tRNA(Asn) [cytoplasm] + 0.00412879 tRNA(Asn) [mitochondrion] + 0.344342 tRNA(Asp) [cytoplasm] + 0.00109175 tRNA(Asp) [mitochondrion] + 0.0073855 tRNA(Cys) [cytoplasm] + 0.121568 tRNA(Gln) [cytoplasm] + 0.349553 tRNA(Glu) [cytoplasm] + 0.000813848 tRNA(Glu) [mitochondrion] + 0.33447 tRNA(Gly) [cytoplasm] + 0.075831 tRNA(His) [cytoplasm] + 0.0011513 tRNA(His) [mitochondrion] + 0.219341 tRNA(Ile) [cytoplasm] + 0.00440669 tRNA(Ile) [mitochondrion] + 0.338459 tRNA(Leu) [cytoplasm] + 0.00569693 tRNA(Leu) [mitochondrion] + 0.330864 tRNA(Lys) [cytoplasm] + 0.00144905 tRNA(Lys) [mitochondrion] + 0.0566853 tRNA(Met) [cytoplasm] + 0.00218349 tRNA(Met) [mitochondrion] + 0.152536 tRNA(Phe) [cytoplasm] + 0.00293779 tRNA(Phe) [mitochondrion] + 0.189529 tRNA(Pro) [cytoplasm] + 0.212453 tRNA(Ser) [cytoplasm] + 0.219876 tRNA(Thr) [cytoplasm] + 0.00236214 tRNA(Thr) [mitochondrion] + 0.0322017 tRNA(Trp) [cytoplasm] + 0.000774148 tRNA(Trp) [mitochondrion] + 0.116112 tRNA(Tyr) [cytoplasm] + 0.00232244 tRNA(Tyr) [mitochondrion] + 0.304354 tRNA(Val) [cytoplasm] + 0.00287824 tRNA(Val) [mitochondrion] + protein [cytoplasm] + 0.0017071 tRNA(Pro) [mitochondrion] + 0.00260034 tRNA(Ala) [mitochondrion] + 0.00271944 tRNA(Gly) [mitochondrion] + 0.000277899 tRNA(Cys) [mitochondrion] + 0.00281869 tRNA(Ser) [mitochondrion] + 0.000873398 tRNA(Gln) [mitochondrion]

64. D-aminoacyl-tRNA deacylase (DTD) (EC 3.1.1.96) (D-tyrosyl-tRNA(Tyr) deacylase) (Gly-tRNA(Ala) deacylase) (EC 3.1.1.-) (reversible) (No1) (r_4218_REVNo1)
   L-glycine + tRNA(Ala) + 2.8374e-07 holo_prot_Q07648 => H2O + Glycyl-tRNA(Ala)  (cytoplasm)
   Genes: DTD1 [YDL219W]

65. D-aminoacyl-tRNA deacylase (DTD) (EC 3.1.1.96) (D-tyrosyl-tRNA(Tyr) deacylase) (Gly-tRNA(Ala) deacylase) (EC 3.1.1.-) (No1) (r_4218No1)
   H2O + Glycyl-tRNA(Ala) + 2.8374e-07 holo_prot_Q07648 => L-glycine + tRNA(Ala)  (cytoplasm)
   Genes: DTD1 [YDL219W]

66. glycine transport (r_1811)
   L-glycine [cytoplasm] => L-glycine [mitochondrion]
   Genes: YMC1 [YPR058W]

67. glycine transport (reversible) (r_1811_REV)
   L-glycine [mitochondrion] => L-glycine [cytoplasm]
   Genes: YMC1 [YPR058W]

68. thiazole phosphate synthesis (ribose 5-phosphate) (r_2070)
   H+ + L-cysteine + L-glycine + O-acetyl-L-homoserine + ribose-5-phosphate => 4-methyl-5-(2-phosphonooxyethyl)thiazole + acetate + ammonium + carbon dioxide + gamma-aminobutyrate + 3 H2O + pyruvate  (cytoplasm)

69. acetate transport (r_1106)
   acetate [cytoplasm] => acetate [extracellular]
   Genes: ADY2 [YCR010C]

70. acetate transport (reversible) (r_1106_REV)
   acetate [extracellular] => acetate [cytoplasm]
   Genes: ADY2 [YCR010C]

71. acetate transport (r_1635)
   acetate [cytoplasm] => acetate [nucleus]

72. acetate transport (reversible) (r_1635_REV)
   acetate [nucleus] => acetate [cytoplasm]

73. Carboxylic ester hydrolases (r_4569), EC 3.1.1.-, 3.1.1.2
   acetate + H+ + Hydroquinone => H2O + 4-hydroxyphenyl acetate  (cytoplasm)

74. acetate transport (r_4602)
   acetate [cytoplasm] => acetate [endoplasmic reticulum]

75. acetate transport (reversible) (r_4602_REV)
   acetate [endoplasmic reticulum] => acetate [cytoplasm]

76. N-Acyl-Aliphatic-L-Amino Acid Amidohydrolase (reversible) (r_4397_REV), EC 3.5.1.14
   acetate + L-methionine => H2O + N(alpha)-acetyl-L-methionine  (cytoplasm)

77. N-Acyl-Aliphatic-L-Amino Acid Amidohydrolase (r_4397), EC 3.5.1.14
   H2O + N(alpha)-acetyl-L-methionine => acetate + L-methionine  (cytoplasm)

78. L-methionine transport, vacuoluar (r_4440)
   L-methionine [cytoplasm] => L-methionine [vacuole]

79. L-methionine transport, vacuoluar (reversible) (r_4440_REV)
   L-methionine [vacuole] => L-methionine [cytoplasm]

80. L-methionine transport (reversible) (r_1214_REV)
   H+ [cytoplasm] + L-methionine [cytoplasm] => H+ [extracellular] + L-methionine [extracellular]
   Genes: BAP2 [YBR068C] or AGP1 [YCL025C] or BAP3 [YDR046C] or GNP1 [YDR508C] or MUP1 [YGR055W] or MUP3 [YHL036W] or GAP1 [YKR039W]

81. L-methionine transport (r_1214)
   H+ [extracellular] + L-methionine [extracellular] => H+ [cytoplasm] + L-methionine [cytoplasm]
   Genes: BAP2 [YBR068C] or AGP1 [YCL025C] or BAP3 [YDR046C] or GNP1 [YDR508C] or MUP1 [YGR055W] or MUP3 [YHL036W] or GAP1 [YKR039W]

82. methionine transport (reversible) (r_1935_REV)
   L-methionine [cytoplasm] => L-methionine [mitochondrion]
   Genes: GNP1 [YDR508C]

83. methionine transport (r_1935)
   L-methionine [mitochondrion] => L-methionine [cytoplasm]
   Genes: GNP1 [YDR508C]

84. L-methionine:thioredoxin-disulfide S-oxidoreductase (No1) (r_4186No1)
   H2O + L-methionine + TRX1 disulphide + 1.5504e-05 holo_prot_P40029 => TRX1 + L-methionine (S)-S-oxide  (cytoplasm)
   Genes: MXR1 [YER042W]

85. ribonucleoside-triphosphate reductase (ATP) (r_0970)
   ATP + TRX1 => dATP + H2O + TRX1 disulphide  (cytoplasm)
   Genes: TRX2 [YGR209C]

86. dATP deamination (r_1723)
   dATP + H+ + H2O => ammonium + dITP  (cytoplasm)

87. Inosine triphosphate pyrophosphatase (ITPase) (Inosine triphosphatase) (EC 3.6.1.9) (Hydroxylaminopurine sensitivity protein 1) (Non-canonical purine NTP pyrophosphatase) (Non-standard purine NTP pyrophosphatase) (Nucleoside-triphosphate diphosphatase) (Nucleoside-triphosphate pyrophosphatase) (NTPase) (No1) (r_4266No1)
   dATP + H2O + 6.1866e-07 holo_prot_P47119 => dAMP + diphosphate + H+  (cytoplasm)
   Genes: HAM1 [YJR069C]

88. 5'-nucleotidase (dAMP) (r_1614)
   dAMP + H2O => 2'-deoxyadenosine + phosphate  (cytoplasm)

89. DNA pseudoreaction (r_4050)
   0.0036 dAMP + 0.0024 dCMP + 0.0024 dGMP + 0.0036 dTMP => DNA  (cytoplasm)

90. biomass pseudoreaction (r_4041)
   40.8921 ATP + 40.8921 H2O + lipid + protein + carbohydrate + RNA + DNA + cofactor + ion => 40.8921 ADP + biomass + 40.8921 H+ + 40.8921 phosphate  (cytoplasm)

91. deoxyadenylate kinase (No1) (r_1729No1)
   ATP + dAMP + 1.1111e-05 holo_prot_Q12055 => ADP + dADP  (cytoplasm)
   Genes: FAP7 [YDL166C]

92. dADP transport (r_1720)
   dADP [cytoplasm] => dADP [nucleus]

93. dADP transport (reversible) (r_1720_REV)
   dADP [nucleus] => dADP [cytoplasm]

94. dADP deamination (r_1725)
   dADP + H+ + H2O => ammonium + dIDP  (cytoplasm)

95. deoxyadenylate kinase (reversible) (No1) (r_1729_REVNo1)
   ADP + dADP + 3.5476e-07 holo_prot_Q12055 => ATP + dAMP  (cytoplasm)
   Genes: FAP7 [YDL166C]

96. Endopolyphosphatase (EC 3.6.1.10) (Deoxyadenosine triphosphate phosphohydrolase) (dATP phosphohydrolase) (EC 3.6.1.-) (Exopolyphosphatase) (EC 3.6.1.11) (Phosphate metabolism protein 5) (No1) (r_4335No1)
   dATP + H2O + 1.7921e-07 holo_prot_Q04119 => dADP + H+ + phosphate  (cytoplasm)
   Genes: PPN1 [YDR452W]

97. oxidized thioredoxin transport (r_1991)
   TRX1 disulphide [cytoplasm] => TRX1 disulphide [peroxisome]

98. oxidized thioredoxin transport (reversible) (r_1991_REV)
   TRX1 disulphide [peroxisome] => TRX1 disulphide [cytoplasm]

99. TRX1 disulphide transport (r_4612)
   TRX1 disulphide [cytoplasm] => TRX1 disulphide [nucleus]

100. TRX1 disulphide transport (reversible) (r_4612_REV)
   TRX1 disulphide [nucleus] => TRX1 disulphide [cytoplasm]

101. L-methionine:oxidized-thioredoxin S-oxidoreductase (No1) (r_4202No1)
   H2O + L-methionine + TRX1 disulphide + 1.9841e-05 holo_prot_P36088 => TRX1 + L-Methionine S-oxide  (cytoplasm)
   Genes: YKL069W

102. ribonucleoside-triphosphate reductase (CTP) (r_0971)
   CTP + TRX1 => dCTP + H2O + TRX1 disulphide  (cytoplasm)
   Genes: TRX2 [YGR209C]

103. ribonucleoside-triphosphate reductase (GTP) (r_0972)
   GTP + TRX1 => dGTP + H2O + TRX1 disulphide  (cytoplasm)
   Genes: TRX2 [YGR209C]

104. nucleoside-triphosphatase (dGTP) (r_1975)
   dGTP + H2O => dGDP + H+ + phosphate  (cytoplasm)

105. dGDP transport (r_1737)
   dGDP [cytoplasm] => dGDP [nucleus]

106. dGDP transport (reversible) (r_1737_REV)
   dGDP [nucleus] => dGDP [cytoplasm]

107. nucleoside-diphosphatase (dGDP) (r_1974)
   dGDP + H2O => dGMP + H+ + phosphate  (cytoplasm)

108. 5'-nucleotidase (dGMP) (r_1616)
   dGMP + H2O => 2'-deoxyguanosine + phosphate  (cytoplasm)

109. 2'-Deoxyguanosine 5'-triphosphate diphosphohydrolase (No1) (r_4267No1)
   dGTP + H2O + 6.1866e-07 holo_prot_P47119 => dGMP + diphosphate + H+  (cytoplasm)
   Genes: HAM1 [YJR069C]

110. ribonucleoside-triphosphate reductase (UTP) (r_0973)
   UTP + TRX1 => dUTP + H2O + TRX1 disulphide  (cytoplasm)
   Genes: TRX2 [YGR209C]

111. reduced thioredoxin transport (r_2037)
   TRX1 [cytoplasm] => TRX1 [peroxisome]

112. reduced thioredoxin transport (reversible) (r_2037_REV)
   TRX1 [peroxisome] => TRX1 [cytoplasm]

113. hydrogen peroxide reductase (thioredoxin) (arm) (arm_r_0550)
   hydrogen peroxide + TRX1 => pmet_r_0550  (cytoplasm)
   Genes: (TSA2 [YDR453C] and TRX2 [YGR209C]) or (TSA2 [YDR453C] and TRX1 [YLR043C])

114. hydrogen peroxide reductase (thioredoxin) (No1) (r_0550No1)
   2.9026e-07 holo_prot_P22803 + 2.9026e-07 holo_prot_Q04120 + pmet_r_0550 => 2 H2O + TRX1 disulphide  (cytoplasm)
   Genes: TSA2 [YDR453C] and TRX2 [YGR209C]

115. hydrogen peroxide reductase (thioredoxin) (No2) (r_0550No2)
   2.9026e-07 holo_prot_P22217 + 2.9026e-07 holo_prot_Q04120 + pmet_r_0550 => 2 H2O + TRX1 disulphide  (cytoplasm)
   Genes: TSA2 [YDR453C] and TRX1 [YLR043C]

116. L-methionine:thioredoxin-disulfide S-oxidoreductase (reversible) (No1) (r_4186_REVNo1)
   TRX1 + L-methionine (S)-S-oxide + 1.5504e-05 holo_prot_P40029 => H2O + L-methionine + TRX1 disulphide  (cytoplasm)
   Genes: MXR1 [YER042W]

117. L-methionine:oxidized-thioredoxin S-oxidoreductase (reversible) (No1) (r_4202_REVNo1)
   TRX1 + L-Methionine S-oxide + 1.9841e-05 holo_prot_P36088 => H2O + L-methionine + TRX1 disulphide  (cytoplasm)
   Genes: YKL069W

118. L-methionine S-oxide transport via diffusion (extracellular) (reversible) (r_4478_REV)
   L-Methionine S-oxide [cytoplasm] => L-Methionine S-oxide [extracellular]

119. L-methionine S-oxide transport via diffusion (extracellular) (r_4478)
   L-Methionine S-oxide [extracellular] => L-Methionine S-oxide [cytoplasm]

120. Methionine aminopeptidase 2 (MAP 2) (MetAP 2) (EC 3.4.11.18) (Peptidase M) (reversible) (arm) (arm_r_4156_REV)
   L-methionine + L-alanine => pmet_r_4156_REV  (vacuole)
   Genes: MAP2 [YBL091C] or MAP1 [YLR244C]

121. Methionine aminopeptidase 2 (MAP 2) (MetAP 2) (EC 3.4.11.18) (Peptidase M) (reversible) (No1) (r_4156_REVNo1)
   1.177e-05 holo_prot_P38174 [cytoplasm] + pmet_r_4156_REV [vacuole] => H2O [vacuole] + Met-Ala [vacuole]
   Genes: MAP2 [YBL091C]

122. Met-Ala transport via proton symport (cytosol to vacuole) (reversible) (r_4449_REV)
   H+ [vacuole] + Met-Ala [vacuole] => H+ [cytoplasm] + Met-Ala [cytoplasm]

123. Met-Ala transport via proton symport (cytosol to vacuole) (r_4449)
   H+ [cytoplasm] + Met-Ala [cytoplasm] => H+ [vacuole] + Met-Ala [vacuole]

124. Methionine aminopeptidase 2 (MAP 2) (MetAP 2) (EC 3.4.11.18) (Peptidase M) (arm) (arm_r_4156)
   H2O + Met-Ala => pmet_r_4156  (vacuole)
   Genes: MAP2 [YBL091C] or MAP1 [YLR244C]

125. Methionine aminopeptidase 2 (MAP 2) (MetAP 2) (EC 3.4.11.18) (Peptidase M) (No1) (r_4156No1)
   1.177e-05 holo_prot_P38174 [cytoplasm] + pmet_r_4156 [vacuole] => L-methionine [vacuole] + L-alanine [vacuole]
   Genes: MAP2 [YBL091C]

126. Vacuolar aminopeptidase 1 (EC 3.4.11.22) (Aminopeptidase yscI) (Leucine aminopeptidase IV) (LAPIV) (Lysosomal aminopeptidase III) (Polypeptidase) (Vacuolar aminopeptidase I) (reversible) (No1) (r_4203_REVNo1)
   L-alanine [vacuole] + L-glycine [vacuole] + 8.3417e-09 holo_prot_P14904 [cytoplasm] => H2O [vacuole] + Ala-Gly [vacuole]
   Genes: APE1 [YKL103C]

127. L-alanylglycine transport via proton antiport (reversible) (r_4474_REV)
   H+ [vacuole] + Ala-Gly [vacuole] => H+ [cytoplasm] + Ala-Gly [cytoplasm]

128. L-alanylglycine transport via proton antiport (r_4474)
   H+ [cytoplasm] + Ala-Gly [cytoplasm] => H+ [vacuole] + Ala-Gly [vacuole]

129. Vacuolar aminopeptidase 1 (EC 3.4.11.22) (Aminopeptidase yscI) (Leucine aminopeptidase IV) (LAPIV) (Lysosomal aminopeptidase III) (Polypeptidase) (Vacuolar aminopeptidase I) (No1) (r_4203No1)
   H2O [vacuole] + Ala-Gly [vacuole] + 8.3417e-09 holo_prot_P14904 [cytoplasm] => L-alanine [vacuole] + L-glycine [vacuole]
   Genes: APE1 [YKL103C]

130. Vacuolar aminopeptidase 1 (EC 3.4.11.22) (Aminopeptidase yscI) (Leucine aminopeptidase IV) (LAPIV) (Lysosomal aminopeptidase III) (Polypeptidase) (Vacuolar aminopeptidase I) (reversible) (No1) (r_4204_REVNo1)
   L-leucine [vacuole] + L-alanine [vacuole] + 8.3417e-09 holo_prot_P14904 [cytoplasm] => H2O [vacuole] + Ala-Leu [vacuole]
   Genes: APE1 [YKL103C]

131. Ala-Leu transport via proton symport (cytosol to vacuole) (reversible) (r_4472_REV)
   H+ [vacuole] + Ala-Leu [vacuole] => H+ [cytoplasm] + Ala-Leu [cytoplasm]

132. Ala-Leu transport via proton symport (cytosol to vacuole) (r_4472)
   H+ [cytoplasm] + Ala-Leu [cytoplasm] => H+ [vacuole] + Ala-Leu [vacuole]

133. Vacuolar aminopeptidase 1 (EC 3.4.11.22) (Aminopeptidase yscI) (Leucine aminopeptidase IV) (LAPIV) (Lysosomal aminopeptidase III) (Polypeptidase) (Vacuolar aminopeptidase I) (No1) (r_4204No1)
   H2O [vacuole] + Ala-Leu [vacuole] + 8.3417e-09 holo_prot_P14904 [cytoplasm] => L-leucine [vacuole] + L-alanine [vacuole]
   Genes: APE1 [YKL103C]

134. Ala-Leu transport via proton symport (extracellular to cytosol) (reversible) (r_4471_REV)
   H+ [cytoplasm] + Ala-Leu [cytoplasm] => H+ [extracellular] + Ala-Leu [extracellular]
   Genes: DAL5 [YJR152W] or PTR2 [YKR093W]

135. Ala-Leu transport via proton symport (extracellular to cytosol) (r_4471)
   H+ [extracellular] + Ala-Leu [extracellular] => H+ [cytoplasm] + Ala-Leu [cytoplasm]
   Genes: DAL5 [YJR152W] or PTR2 [YKR093W]

136. Glycine transport (vacuole) (reversible) (r_4483_REV)
   H+ [vacuole] + L-glycine [vacuole] => H+ [cytoplasm] + L-glycine [cytoplasm]

137. thiazole phosphate synthesis (xylulose 5-phosphate) (r_2071)
   D-xylulose 5-phosphate + H+ + L-cysteine + L-glycine + O-acetyl-L-homoserine => 4-methyl-5-(2-phosphonooxyethyl)thiazole + acetate + ammonium + carbon dioxide + gamma-aminobutyrate + 3 H2O + pyruvate  (cytoplasm)

138. 4-aminobutyrate transport (r_1608)
   gamma-aminobutyrate [cytoplasm] => gamma-aminobutyrate [mitochondrion]

139. 4-aminobutyrate transport (reversible) (r_1608_REV)
   gamma-aminobutyrate [mitochondrion] => gamma-aminobutyrate [cytoplasm]

140. 4-Aminobutyraldehyde:NAD+ oxidoreductase (reversible) (No1) (r_4292_REVNo1)
   gamma-aminobutyrate + 2 H+ + NADPH + 4.1152e-06 holo_prot_Q04458 => 4-aminobutanal + H2O + NADP(+)  (cytoplasm)
   Genes: HFD1 [YMR110C]

141. 4-aminobutanal transport (r_1607)
   4-aminobutanal [cytoplasm] + 0.9 PMF [mitochondrial intermembrane space] => 4-aminobutanal [mitochondrion] + 0.9 PMF [mitochondrion]

142. 4-aminobutanal transport (reversible) (r_1607_REV)
   4-aminobutanal [mitochondrion] + 0.9 PMF [mitochondrion] => 4-aminobutanal [cytoplasm] + 0.9 PMF [mitochondrial intermembrane space]

143. 4-Aminobutyraldehyde:NAD+ oxidoreductase (No1) (r_4292No1)
   4-aminobutanal + H2O + NADP(+) + 4.1152e-06 holo_prot_Q04458 => gamma-aminobutyrate + 2 H+ + NADPH  (cytoplasm)
   Genes: HFD1 [YMR110C]

144. 4-aminobutanal:NAD+ 1-oxidoreductase; 4-aminobutyraldehyde:NAD+ oxidoreductase (No1) (r_4293No1)
   4-aminobutanal + H2O + NAD + 4.1152e-06 holo_prot_Q04458 => gamma-aminobutyrate + 2 H+ + NADH  (cytoplasm)
   Genes: HFD1 [YMR110C]

145. CTP transport (r_1130)
   CMP [mitochondrion] + CTP [cytoplasm] + H+ [mitochondrial intermembrane space] + PMF [mitochondrial intermembrane space] => CMP [cytoplasm] + CTP [mitochondrion] + H+ [mitochondrion] + PMF [mitochondrion]
   Genes: RIM2 [YBR192W]

146. CTP transport, mitochondrion-mitochondrial membrane (r_3960)
   CTP [mitochondrion] => CTP [mitochondrial membrane]
   Genes: RIM2 [YBR192W]

147. CTP transport, mitochondrion-mitochondrial membrane (reversible) (r_3960_REV)
   CTP [mitochondrial membrane] => CTP [mitochondrion]
   Genes: RIM2 [YBR192W]

148. NAD transport (r_1229)
   NAD [cytoplasm] + 0.9 PMF [mitochondrion] => NAD [mitochondrion] + 0.9 PMF [mitochondrial intermembrane space]
   Genes: YEA6 [YEL006W] or YIA6 [YIL006W]

149. CTP/CMP antiport (r_1131)
   CMP [mitochondrion] + CTP [cytoplasm] + 2 H+ [mitochondrial intermembrane space] + 0.2 PMF [mitochondrial intermembrane space] => CMP [cytoplasm] + CTP [mitochondrion] + 2 H+ [mitochondrion] + 0.2 PMF [mitochondrion]
   Genes: RIM2 [YBR192W]

150. 3-carboxy-4-methyl-2-oxopentanoate transport (r_1595)
   (2S)-2-isopropyl-3-oxosuccinate [cytoplasm] + 1.8 PMF [mitochondrion] => (2S)-2-isopropyl-3-oxosuccinate [mitochondrion] + 1.8 PMF [mitochondrial intermembrane space]

151. 3-carboxy-4-methyl-2-oxopentanoate transport (reversible) (r_1595_REV)
   (2S)-2-isopropyl-3-oxosuccinate [mitochondrion] + 1.8 PMF [mitochondrial intermembrane space] => (2S)-2-isopropyl-3-oxosuccinate [cytoplasm] + 1.8 PMF [mitochondrion]

152. 4-aminobenzoate transport (r_1606)
   4-aminobenzoate [cytoplasm] + 0.9 PMF [mitochondrion] => 4-aminobenzoate [mitochondrion] + 0.9 PMF [mitochondrial intermembrane space]

153. 4-aminobenzoate transport (reversible) (r_1606_REV)
   4-aminobenzoate [mitochondrion] + 0.9 PMF [mitochondrial intermembrane space] => 4-aminobenzoate [cytoplasm] + 0.9 PMF [mitochondrion]

154. 4-aminobenzoate transport (r_1605)
   4-aminobenzoate [cytoplasm] => 4-aminobenzoate [extracellular]

155. 4-aminobenzoate transport (reversible) (r_1605_REV)
   4-aminobenzoate [extracellular] => 4-aminobenzoate [cytoplasm]

156. 4-hydroxy-2-oxoglutarate transport (r_1609)
   4-hydroxy-2-oxoglutarate [cytoplasm] + 1.8 PMF [mitochondrion] => 4-hydroxy-2-oxoglutarate [mitochondrion] + 1.8 PMF [mitochondrial intermembrane space]

157. 4-hydroxy-2-oxoglutarate transport (reversible) (r_1609_REV)
   4-hydroxy-2-oxoglutarate [mitochondrion] + 1.8 PMF [mitochondrial intermembrane space] => 4-hydroxy-2-oxoglutarate [cytoplasm] + 1.8 PMF [mitochondrion]

158. 4-hydroxy-2-oxoglutarate transport (r_1610)
   4-hydroxy-2-oxoglutarate [cytoplasm] => 4-hydroxy-2-oxoglutarate [peroxisome]

159. 4-hydroxy-2-oxoglutarate transport (reversible) (r_1610_REV)
   4-hydroxy-2-oxoglutarate [peroxisome] => 4-hydroxy-2-oxoglutarate [cytoplasm]

160. dihydropteroate transport (r_1745)
   7,8-dihydropteroate [cytoplasm] + 0.9 PMF [mitochondrion] => 7,8-dihydropteroate [mitochondrion] + 0.9 PMF [mitochondrial intermembrane space]

161. dihydropteroate transport (reversible) (r_1745_REV)
   7,8-dihydropteroate [mitochondrion] + 0.9 PMF [mitochondrial intermembrane space] => 7,8-dihydropteroate [cytoplasm] + 0.9 PMF [mitochondrion]

162. farnesyl diphosphate transport (r_1766)
   farnesyl diphosphate [cytoplasm] + 2.7 PMF [mitochondrion] => farnesyl diphosphate [mitochondrion] + 2.7 PMF [mitochondrial intermembrane space]

163. farnesyl diphosphate transport (reversible) (r_1766_REV)
   farnesyl diphosphate [mitochondrion] + 2.7 PMF [mitochondrial intermembrane space] => farnesyl diphosphate [cytoplasm] + 2.7 PMF [mitochondrion]

164. farnesyl diphosphate transport (r_4604)
   farnesyl diphosphate [cytoplasm] => farnesyl diphosphate [lipid particle]

165. farnesyl diphosphate transport (reversible) (r_4604_REV)
   farnesyl diphosphate [lipid particle] => farnesyl diphosphate [cytoplasm]

166. glycerol-3-phosphate shuttle (r_1809)
   glycerol 3-phosphate [mitochondrial intermembrane space] + 1.8 PMF [mitochondrion] => glycerol 3-phosphate [mitochondrion] + 1.8 PMF [mitochondrial intermembrane space]

167. glycerol 3-phosphate transport, mitochondrion-mitochondrial membrane (r_3958)
   glycerol 3-phosphate [mitochondrion] => glycerol 3-phosphate [mitochondrial membrane]

168. glycerol 3-phosphate transport, mitochondrion-mitochondrial membrane (reversible) (r_3958_REV)
   glycerol 3-phosphate [mitochondrial membrane] => glycerol 3-phosphate [mitochondrion]

169. glycerol-3-phosphate shuttle (reversible) (r_1809_REV)
   glycerol 3-phosphate [mitochondrion] + 1.8 PMF [mitochondrial intermembrane space] => glycerol 3-phosphate [mitochondrial intermembrane space] + 1.8 PMF [mitochondrion]

170. glycerol 3-phosphate passive transport (reversible) (r_4677_REV)
   glycerol 3-phosphate [mitochondrial intermembrane space] => glycerol 3-phosphate [cytoplasm]

171. glycerol 3-phosphate transport, cytoplasm-ER membrane (r_3534)
   glycerol 3-phosphate [cytoplasm] => glycerol 3-phosphate [endoplasmic reticulum membrane]

172. glycerol 3-phosphate transport, cytoplasm-ER membrane (reversible) (r_3534_REV)
   glycerol 3-phosphate [endoplasmic reticulum membrane] => glycerol 3-phosphate [cytoplasm]

173. glycerol 3-phosphate transport, cytoplasm-lipid particle (r_3581)
   glycerol 3-phosphate [cytoplasm] => glycerol 3-phosphate [lipid particle]

174. glycerol 3-phosphate transport, cytoplasm-lipid particle (reversible) (r_3581_REV)
   glycerol 3-phosphate [lipid particle] => glycerol 3-phosphate [cytoplasm]

175. glycerol 3-phosphate passive transport (r_4677)
   glycerol 3-phosphate [cytoplasm] => glycerol 3-phosphate [mitochondrial intermembrane space]

176. glycerol-3-phosphate dehydrogenase (fad) (No1) (r_0490No1)
   ubiquinone-6 [mitochondrial membrane] + glycerol 3-phosphate [mitochondrial intermembrane space] + 8.3417e-06 holo_prot_P32191 [mitochondrial membrane] => ubiquinol-6 [mitochondrial membrane] + dihydroxyacetone phosphate [mitochondrial intermembrane space]
   Genes: GUT2 [YIL155C]

177. dihydroxyacetone phosphate transport (reversible) (r_1746_REV)
   dihydroxyacetone phosphate [mitochondrial intermembrane space] + 1.8 PMF [mitochondrion] => dihydroxyacetone phosphate [mitochondrion] + 1.8 PMF [mitochondrial intermembrane space]
   Genes: ORT1 [YOR130C]

178. dihydroxyacetone phosphate transport (r_1746)
   dihydroxyacetone phosphate [mitochondrion] + 1.8 PMF [mitochondrial intermembrane space] => dihydroxyacetone phosphate [mitochondrial intermembrane space] + 1.8 PMF [mitochondrion]
   Genes: ORT1 [YOR130C]

179. dihydroxyacetone phosphate passive transport (reversible) (r_4678_REV)
   dihydroxyacetone phosphate [mitochondrial intermembrane space] => dihydroxyacetone phosphate [cytoplasm]

180. methylglyoxal synthase (r_1936)
   dihydroxyacetone phosphate => methylglyoxal + phosphate  (cytoplasm)

181. (R)-lactate hydro-lyase (reversible) (arm) (arm_r_4236_REV)
   H2O + methylglyoxal => pmet_r_4236_REV  (cytoplasm)
   Genes: HSP31 [YDR533C] or SNO4 [YMR322C] or HSP33 [YOR391C] or HSP32 [YPL280W]

182. (R)-lactate hydro-lyase (reversible) (No1) (r_4236_REVNo1)
   0.00022222 holo_prot_Q04432 + pmet_r_4236_REV => (R)-lactate + H+  (cytoplasm)
   Genes: HSP31 [YDR533C]

183. (R)-lactate passive transport (r_4674)
   (R)-lactate [cytoplasm] => (R)-lactate [mitochondrial intermembrane space]

184. D-lactate transport (r_1137)
   H+ [mitochondrial intermembrane space] + (R)-lactate [mitochondrial intermembrane space] + 0.1 PMF [mitochondrial intermembrane space] => (R)-lactate [mitochondrion] + H+ [mitochondrion] + 0.1 PMF [mitochondrion]
   Genes: JEN1 [YKL217W]

185. D-lactate/pyruvate antiport (reversible) (r_1138_REV)
   (R)-lactate [mitochondrion] + pyruvate [mitochondrial intermembrane space] => pyruvate [mitochondrion] + (R)-lactate [mitochondrial intermembrane space]

186. D-lactate/pyruvate antiport (r_1138)
   pyruvate [mitochondrion] + (R)-lactate [mitochondrial intermembrane space] => (R)-lactate [mitochondrion] + pyruvate [mitochondrial intermembrane space]

187. D-lactate dehydrogenase (No1) (r_0002No1)
   (R)-lactate [mitochondrion] + ubiquinone-6 [mitochondrial membrane] + 1.8519e-07 holo_prot_Q08822 [mitochondrial membrane] + 1.8519e-07 holo_prot_P42940 [mitochondrion] + 1.8519e-07 holo_prot_P46681 [mitochondrion] + 1.8519e-07 holo_prot_Q12480 [mitochondrion] => pyruvate [mitochondrion] + ubiquinol-6 [mitochondrial membrane]
   Genes: DLD2 [YDL178W] and CIR1 [YGR207C] and CIR2 [YOR356W] and AIM45 [YPR004C]

188. (R)-2-hydroxyglutarate:pyruvate oxidoreductase (No1) (r_4646No1)
   pyruvate + 2-hydroxyglutarate + 1.8519e-07 holo_prot_P46681 => (R)-lactate + 2-oxoglutarate  (mitochondrion)
   Genes: DLD2 [YDL178W]

189. L-cysteine:2-oxoglutarate aminotransferase (No1) (r_4655No1)
   2-oxoglutarate + L-cysteine + 8.6266e-07 holo_prot_Q01802 => L-glutamate + mercaptopyruvate  (mitochondrion)
   Genes: AAT1 [YKL106W]

190. L-cysteine:2-oxoglutarate aminotransferase (reversible) (No1) (r_4655_REVNo1)
   L-glutamate + mercaptopyruvate + 4.1459e-07 holo_prot_Q01802 => 2-oxoglutarate + L-cysteine  (mitochondrion)
   Genes: AAT1 [YKL106W]